Organism: Budvicia aquatica. Proteins placed by automatic annotation (unreviewed entries).

Sub-pathway: cob(II)yrinate a,c-diamide from sirohydrochlorin (anaerobic route)
Step 6 of 10: cobalt-precorrin-5B (C(1))-methyltransferase (EC 2.1.1.195). Genes: cbiD (CRN84_11420, A0A2C6C0M0)
  Co-precorrin-5B + S-adenosyl-L-methionine = Co-precorrin-6A + S-adenosyl-L-homocysteine [RHEA:26285]
Step 10 of 10: cobyrinate a,c-diamide synthase (glutamine-hydrolyzing) (EC 6.3.5.11). Genes: cbiA (CRN84_11405, A0A2C6DL20)
  cob(II)yrinate + 2 L-glutamine + 2 ATP + 2 H2O = cob(II)yrinate a,c diamide + 2 L-glutamate + 2 ADP + 2 phosphate + 2 H(+) [RHEA:26289]

Sub-pathway: adenosylcobalamin from cob(II)yrinate a,c-diamide
Step 2 of 7: corrinoid adenosyltransferase (EC 2.5.1.17). Genes: cobO (CRN84_11520, A0A2C6CTD6)
  2 cob(II)yrinate a,c diamide + reduced [electron-transfer flavoprotein] + 2 ATP = 2 adenosylcob(III)yrinate a,c-diamide + 2 triphosphate + oxidized [electron-transfer flavoprotein] + 3 H(+) [RHEA:11528]
  2 cob(II)alamin + reduced [electron-transfer flavoprotein] + 2 ATP = 2 adenosylcob(III)alamin + 2 triphosphate + oxidized [electron-transfer flavoprotein] + 3 H(+) [RHEA:28671]
Step 2 of 7: corrinoid adenosyltransferase (EC 2.5.1.17). Genes: cobO (CRN84_14315, A0A2C6DGU3)
  2 cob(II)alamin + reduced [electron-transfer flavoprotein] + 2 ATP = 2 adenosylcob(III)alamin + 2 triphosphate + oxidized [electron-transfer flavoprotein] + 3 H(+) [RHEA:28671]
  2 cob(II)yrinate a,c diamide + reduced [electron-transfer flavoprotein] + 2 ATP = 2 adenosylcob(III)yrinate a,c-diamide + 2 triphosphate + oxidized [electron-transfer flavoprotein] + 3 H(+) [RHEA:11528]
Step 5 of 7: adenosylcobinamide-phosphate guanylyltransferase (EC 2.7.7.62); adenosylcobinamide kinase (EC 2.7.1.156). Genes: CRN84_14280 (A0A2C6DW37)
  adenosylcob(III)inamide phosphate + GTP + H(+) = adenosylcob(III)inamide-GDP + diphosphate [RHEA:22712]
  adenosylcob(III)inamide + GTP = adenosylcob(III)inamide phosphate + GDP + H(+) [RHEA:15765]
  adenosylcob(III)inamide + ATP = adenosylcob(III)inamide phosphate + ADP + H(+) [RHEA:15769]
Step 5 of 7: adenosylcobinamide-phosphate guanylyltransferase (EC 2.7.7.62); adenosylcobinamide kinase (EC 2.7.1.156). Genes: CRN84_11490 (A0A2C6DMJ3)
  adenosylcob(III)inamide phosphate + GTP + H(+) = adenosylcob(III)inamide-GDP + diphosphate [RHEA:22712]
  adenosylcob(III)inamide + ATP = adenosylcob(III)inamide phosphate + ADP + H(+) [RHEA:15769]
  adenosylcob(III)inamide + GTP = adenosylcob(III)inamide phosphate + GDP + H(+) [RHEA:15765]
Step 7 of 7: adenosylcobinamide-GDP ribazoletransferase (EC 2.7.8.26). Genes: cobS (CRN84_14285, A0A2C6C242), cobS (CRN84_11495, A0A2C6DMC3)
  alpha-ribazole + adenosylcob(III)inamide-GDP = adenosylcob(III)alamin + GMP + H(+) [RHEA:16049]
  alpha-ribazole 5'-phosphate + adenosylcob(III)inamide-GDP = adenosylcob(III)alamin 5'-phosphate + GMP + H(+) [RHEA:23560]

Sub-pathway: precorrin-2 from uroporphyrinogen III
Step 1 of 1: uroporphyrinogen-III C-methyltransferase (EC 2.1.1.107); precorrin-2 dehydrogenase (EC 1.3.1.76); sirohydrochlorin ferrochelatase (EC 4.99.1.4). Genes: cobA (CRN84_12455, A0A2C6DNT2)
  uroporphyrinogen III + 2 S-adenosyl-L-methionine = precorrin-2 + 2 S-adenosyl-L-homocysteine + H(+) [RHEA:32459]
  precorrin-2 + NAD(+) = sirohydrochlorin + NADH + 2 H(+) [RHEA:15613]
  siroheme + 2 H(+) = sirohydrochlorin + Fe(2+) [RHEA:24360]

Not placed at a step:
Member: threonine-phosphate decarboxylase (EC 4.1.1.81). Genes: CRN84_11395 (A0A2C6DN87)
  O-phospho-L-threonine + H(+) = (R)-1-aminopropan-2-yl phosphate + CO2 [RHEA:11492]
Other members. Genes: cbiN (CRN84_11470, A0A2C6C0N2), CRN84_11415 (A0A2C6CTC0), cbiM (CRN84_11465, A0A2C6CTC8), cobQ (CRN84_14275, A0A2C6CUT7), CRN84_11450 (A0A2C6DFE2), cobD (CRN84_11410, A0A2C6DHY4), CRN84_11460 (A0A2C6DHZ4), CRN84_11425 (A0A2C6DM69), cbiF (CRN84_11435, A0A2C6DMI6), cobJ (CRN84_11445, A0A2C6DN96), CRN84_11430 (A0A2C6DNJ8), cobQ (CRN84_11485, A0A2C6DNK6)

Pathway: adenosylcobalamin biosynthesis (cofactor biosynthesis) in Budvicia aquatica.
